# Cytoskeleton organisation > plastid movement > WEB1-PMI2 actin filament reorganisation complex > component PMI2

Organism: Setaria viridis
Source: MapMan bin assignment (PLAZA 5.0)

Genes assigned to this bin (1):
- LOC117859318 (protein PLASTID MOVEMENT IMPAIRED 15)

Identifier: 20.5.7.2
Parent bin: Cytoskeleton organisation > plastid movement > WEB1-PMI2 actin filament reorganisation complex
